# Lysine biosynthesis - Dickeya lacustris
KEGG pathway dlc00300
Organism: Dickeya lacustris (Prokaryotes > Bacteria > Enterobacteria > Dickeya)
The steps and any description are KEGG's general ones. This genome's genes are matched to them by orthology.
Class: Metabolism > Amino acid metabolism

Lysine biosynthesis, succinyl-DAP pathway, aspartate => lysine (module M00016, complete in this genome):
Step 1: L-Aspartate => 4-Phospho-L-aspartate. ATP + L-Aspartate <=> ADP + 4-Phospho-L-aspartate (R00480, EC 2.7.2.4). Catalysed by aspartate kinase: lysC (O1Q98_13885); bifunctional aspartokinase / homoserine dehydrogenase 1: thrA (O1Q98_14300); bifunctional aspartokinase / homoserine dehydrogenase 2: O1Q98_12580.
Step 2: 4-Phospho-L-aspartate => L-Aspartate 4-semialdehyde. L-Aspartate 4-semialdehyde + Orthophosphate + NADP+ <=> 4-Phospho-L-aspartate + NADPH + H+ (R02291, EC 1.2.1.11). Catalysed by aspartate-semialdehyde dehydrogenase: asd (O1Q98_13100).
Step 3: L-Aspartate 4-semialdehyde => (2S,4S)-4-Hydroxy-2,3,4,5-tetrahydrodipicolinate. L-Aspartate 4-semialdehyde + Pyruvate <=> (2S,4S)-4-Hydroxy-2,3,4,5-tetrahydrodipicolinate + H2O (R10147, EC 4.3.3.7). Catalysed by 4-hydroxy-tetrahydrodipicolinate synthase: O1Q98_07875, O1Q98_14815, dapA (O1Q98_17595).
Step 4: (2S,4S)-4-Hydroxy-2,3,4,5-tetrahydrodipicolinate => 2,3,4,5-Tetrahydrodipicolinate. 2,3,4,5-Tetrahydrodipicolinate + NAD+ + H2O <=> (2S,4S)-4-Hydroxy-2,3,4,5-tetrahydrodipicolinate + NADH + H+ (R04198, EC 1.17.1.8). Catalysed by 4-hydroxy-tetrahydrodipicolinate reductase: dapB (O1Q98_14405). Alternatively: 2,3,4,5-Tetrahydrodipicolinate + NADP+ + H2O <=> (2S,4S)-4-Hydroxy-2,3,4,5-tetrahydrodipicolinate + NADPH + H+ (R04199, EC 1.17.1.8). Catalysed by 4-hydroxy-tetrahydrodipicolinate reductase: dapB.
Step 5: 2,3,4,5-Tetrahydrodipicolinate => N-Succinyl-2-L-amino-6-oxoheptanedioate. Succinyl-CoA + 2,3,4,5-Tetrahydrodipicolinate + H2O <=> CoA + N-Succinyl-2-L-amino-6-oxoheptanedioate (R04365, EC 2.3.1.117). Catalysed by 2,3,4,5-tetrahydropyridine-2,6-dicarboxylate N-succinyltransferase: dapD (O1Q98_16740).
Step 6: N-Succinyl-2-L-amino-6-oxoheptanedioate <=> N-Succinyl-LL-2,6-diaminoheptanedioate. N-Succinyl-LL-2,6-diaminoheptanedioate + 2-Oxoglutarate <=> N-Succinyl-2-L-amino-6-oxoheptanedioate + L-Glutamate (R04475, EC 2.6.1.17). Catalysed by acetylornithine/N-succinyldiaminopimelate aminotransferase: O1Q98_13405.
Step 7: N-Succinyl-LL-2,6-diaminoheptanedioate => LL-2,6-Diaminoheptanedioate. N-Succinyl-LL-2,6-diaminoheptanedioate + H2O <=> Succinate + LL-2,6-Diaminoheptanedioate (R02734, EC 3.5.1.18). Catalysed by succinyl-diaminopimelate desuccinylase: dapE (O1Q98_17635).
Step 8: LL-2,6-Diaminoheptanedioate <=> meso-2,6-Diaminoheptanedioate (R02735, EC 5.1.1.7). Catalysed by diaminopimelate epimerase: dapF (O1Q98_02475), dapF (O1Q98_12960).
Step 9: meso-2,6-Diaminoheptanedioate => L-Lysine. meso-2,6-Diaminoheptanedioate <=> L-Lysine + CO2 (R00451, EC 4.1.1.20). Catalysed by diaminopimelate decarboxylase: O1Q98_12450, lysA (O1Q98_15170).

Further reactions:
* meso-2,6-Diaminoheptanedioate => UDP-N-acetylmuramoyl-L-alanyl-gamma-D-glutamyl-meso-2,6-diaminopimelate. ATP + UDP-N-acetylmuramoyl-L-alanyl-D-glutamate + meso-2,6-Diaminoheptanedioate <=> ADP + Orthophosphate + UDP-N-acetylmuramoyl-L-alanyl-gamma-D-glutamyl-meso-2,6-diaminopimelate (R02788, EC 6.3.2.13). Catalysed by UDP-N-acetylmuramoyl-L-alanyl-D-glutamate--2,6-diaminopimelate ligase: murE (O1Q98_14620).
* UDP-N-acetylmuramoyl-L-alanyl-gamma-D-glutamyl-meso-2,6-diaminopimelate => UDP-N-acetylmuramoyl-L-alanyl-D-glutamyl-6-carboxy-L-lysyl-D-alanyl-D-alanine. ATP + UDP-N-acetylmuramoyl-L-alanyl-gamma-D-glutamyl-meso-2,6-diaminopimelate + D-Alanyl-D-alanine <=> ADP + Orthophosphate + UDP-N-acetylmuramoyl-L-alanyl-D-glutamyl-6-carboxy-L-lysyl-D-alanyl-D-alanine (R04617, EC 6.3.2.10). Catalysed by UDP-N-acetylmuramoyl-tripeptide--D-alanyl-D-alanine ligase: murF (O1Q98_14625).
* L-Homoserine <=> L-Aspartate 4-semialdehyde. L-Homoserine + NAD+ <=> L-Aspartate 4-semialdehyde + NADH + H+ (R01773, EC 1.1.1.3). Catalysed by bifunctional aspartokinase / homoserine dehydrogenase 1: thrA; bifunctional aspartokinase / homoserine dehydrogenase 2: O1Q98_12580.
* L-Homoserine <=> L-Aspartate 4-semialdehyde. L-Homoserine + NADP+ <=> L-Aspartate 4-semialdehyde + NADPH + H+ (R01775, EC 1.1.1.3). Catalysed by bifunctional aspartokinase / homoserine dehydrogenase 1: thrA; bifunctional aspartokinase / homoserine dehydrogenase 2: O1Q98_12580.

Other genes on the map:
* O1Q98_19075: type III PLP-dependent enzyme [K28705; EC 4.1.1.-]

Modules complete in this genome:
* Lysine biosynthesis, succinyl-DAP pathway, aspartate => lysine (M00016)
